A KEGG organism pathway
Organism: Glutamicibacter sp. ZJUTW (Prokaryotes > Bacteria > Actinomycetota > Glutamicibacter)
Projected from a reference pathway through KEGG orthologs, so not all of it need apply to this organism.

Reactions:
* 1-Acyl-sn-glycerol 3-phosphate => Phosphatidate. Phosphatidate + CoA <=> 1-Acyl-sn-glycerol 3-phosphate + Acyl-CoA (R02241, EC 2.3.1.51). Catalysed by 1-acyl-sn-glycerol-3-phosphate acyltransferase: F0M17_05970, F0M17_09615.
* sn-Glycerol 3-phosphate => Glycerol. sn-Glycerol 3-phosphate + H2O <=> Glycerol + Orthophosphate (R00841, EC 3.1.3.21). Catalysed by glycerol-1-phosphatase: F0M17_05760.
* Glycerol => sn-Glycerol 3-phosphate. ATP + Glycerol <=> ADP + sn-Glycerol 3-phosphate (R00847, EC 2.7.1.30). Catalysed by glycerol kinase: glpK (F0M17_08560).
* 1,2-Diacyl-sn-glycerol => Phosphatidate. ATP + 1,2-Diacyl-sn-glycerol <=> ADP + Phosphatidate (R02240, EC 2.7.1.107). Catalysed by diacylglycerol kinase (ATP): F0M17_10610.
* 1,2-Diacyl-sn-glycerol => 1,2-Diacyl-3-alpha-D-glucosyl-sn-glycerol. UDP-glucose + 1,2-Diacyl-sn-glycerol <=> UDP + 1,2-Diacyl-3-alpha-D-glucosyl-sn-glycerol (R10850, EC 2.4.1.337). Catalysed by 1,2-diacylglycerol 3-alpha-glucosyltransferase: F0M17_04765.
* D-Glyceraldehyde <=> D-Glycerate. D-Glyceraldehyde + NAD+ + H2O <=> D-Glycerate + NADH + H+ (R01752, EC 1.2.1.3). Catalysed by aldehyde dehydrogenase (NAD+): F0M17_00265, F0M17_15610.
* D-Glycerate => 2-Phospho-D-glycerate. D-Glycerate + ATP <=> 2-Phospho-D-glycerate + ADP (R08572, EC 2.7.1.165). Catalysed by glycerate 2-kinase: F0M17_04630, F0M17_15975.
* Glycerol <=> D-Glyceraldehyde. Glycerol + NADP+ <=> D-Glyceraldehyde + NADPH + H+ (R01041, EC 1.1.1.2). Catalysed by alcohol dehydrogenase (NADP+): F0M17_05240.

Name of this pathway: Glycerolipid metabolism - Glutamicibacter sp. ZJUTW
KEGG pathway glu00561
Class: Metabolism > Lipid metabolism
